Candida_intermedia (sint-GEM): Glycerophospholipid metabolism (part 3 of 5)
Organism: Sungouiella intermedia
568 reactions and 34 genes.

216. MLCL (2-18:1, 3-16:0, 4-18:1):PC (1-18:1, 2-16:1) acyltransferase, mitochondrial membrane (r_2703), EC 2.3.1.23
   monolysocardiolipin (2-18:1, 3-16:0, 4-18:1) + phosphatidylcholine (1-18:1, 2-16:1) ⇌ cardiolipin (1-16:1, 2-18:1, 3-16:0, 4-18:1) + 1-acylglycerophosphocholine (18:1)  (mitochondrial membrane)
   Genes: YPR140W
   Evidence: PMID 22345606

217. MLCL (2-18:1, 3-16:0, 4-18:1):PC (1-16:0, 2-16:1) acyltransferase, mitochondrial membrane (r_2700), EC 2.3.1.23
   monolysocardiolipin (2-18:1, 3-16:0, 4-18:1) + phosphatidylcholine (1-16:0, 2-16:1) ⇌ cardiolipin (1-16:1, 2-18:1, 3-16:0, 4-18:1) + 1-acylglycerophosphocholine (16:0)  (mitochondrial membrane)
   Genes: YPR140W
   Evidence: PMID 22345606

218. MLCL (2-18:1, 3-16:0, 4-18:1):PC (1-18:0, 2-16:1) acyltransferase, mitochondrial membrane (r_2702), EC 2.3.1.23
   monolysocardiolipin (2-18:1, 3-16:0, 4-18:1) + phosphatidylcholine (1-18:0, 2-16:1) ⇌ cardiolipin (1-16:1, 2-18:1, 3-16:0, 4-18:1) + 1-acylglycerophosphocholine (18:0)  (mitochondrial membrane)
   Genes: YPR140W
   Evidence: PMID 22345606

219. MLCL (2-18:1, 3-18:0, 4-16:1):PC (1-18:0, 2-18:1) acyltransferase, mitochondrial membrane (r_2690), EC 2.3.1.23
   monolysocardiolipin (2-18:1, 3-18:0, 4-16:1) + phosphatidylcholine (1-18:0, 2-18:1) ⇌ 1-acylglycerophosphocholine (18:0) + cardiolipin (1-18:1, 2-18:1, 3-18:0, 4-16:1)  (mitochondrial membrane)
   Genes: YPR140W
   Evidence: PMID 22345606

220. MLCL (2-18:1, 3-18:1, 4-16:1):PC (1-18:0, 2-18:1) acyltransferase, mitochondrial membrane (r_2698), EC 2.3.1.23
   monolysocardiolipin (2-18:1, 3-18:1, 4-16:1) + phosphatidylcholine (1-18:0, 2-18:1) ⇌ 1-acylglycerophosphocholine (18:0) + cardiolipin (1-18:1, 2-18:1, 3-18:1, 4-16:1)  (mitochondrial membrane)
   Genes: YPR140W
   Evidence: PMID 22345606

221. MLCL (2-18:1, 3-16:0, 4-18:1):PC (1-18:0, 2-18:1) acyltransferase, mitochondrial membrane (r_2706), EC 2.3.1.23
   monolysocardiolipin (2-18:1, 3-16:0, 4-18:1) + phosphatidylcholine (1-18:0, 2-18:1) ⇌ 1-acylglycerophosphocholine (18:0) + cardiolipin (1-18:1, 2-18:1, 3-16:0, 4-18:1)  (mitochondrial membrane)
   Genes: YPR140W
   Evidence: PMID 22345606

222. MLCL (2-18:1, 3-16:1, 4-18:1):PC (1-18:0, 2-18:1) acyltransferase, mitochondrial membrane (r_2714), EC 2.3.1.23
   monolysocardiolipin (2-18:1, 3-16:1, 4-18:1) + phosphatidylcholine (1-18:0, 2-18:1) ⇌ 1-acylglycerophosphocholine (18:0) + cardiolipin (1-18:1, 2-18:1, 3-16:1, 4-18:1)  (mitochondrial membrane)
   Genes: YPR140W
   Evidence: PMID 22345606

223. MLCL (1-16:0, 2-16:1, 4-16:1):PC (1-18:0, 2-16:1) acyltransferase, mitochondrial membrane (r_2718), EC 2.3.1.23
   monolysocardiolipin (1-16:0, 2-16:1, 4-16:1) + phosphatidylcholine (1-18:0, 2-16:1) ⇌ cardiolipin (1-16:0, 2-16:1, 3-16:1, 4-16:1) + 1-acylglycerophosphocholine (18:0)  (mitochondrial membrane)
   Genes: YPR140W
   Evidence: PMID 22345606

224. CL (1-16:0, 2-16:1, 3-16:1, 4-16:1) phospholipase (1-position), mitochondrial membrane (r_2585), EC 3.5.1.-
   H2O + cardiolipin (1-16:0, 2-16:1, 3-16:1, 4-16:1) → H+ + palmitate + monolysocardiolipin (2-16:1, 3-16:1, 4-16:1)  (mitochondrial membrane)
   Genes: YGR110W
   Evidence: PMID 22345606

225. MLCL (1-16:0, 2-16:1, 4-16:1):PC (1-16:0, 2-16:1) acyltransferase, mitochondrial membrane (r_2716), EC 2.3.1.23
   monolysocardiolipin (1-16:0, 2-16:1, 4-16:1) + phosphatidylcholine (1-16:0, 2-16:1) ⇌ cardiolipin (1-16:0, 2-16:1, 3-16:1, 4-16:1) + 1-acylglycerophosphocholine (16:0)  (mitochondrial membrane)
   Genes: YPR140W
   Evidence: PMID 22345606

226. MLCL (1-16:0, 2-16:1, 4-16:1):PC (1-16:1, 2-16:1) acyltransferase, mitochondrial membrane (r_2717), EC 2.3.1.23
   monolysocardiolipin (1-16:0, 2-16:1, 4-16:1) + phosphatidylcholine (1-16:1, 2-16:1) ⇌ cardiolipin (1-16:0, 2-16:1, 3-16:1, 4-16:1) + 1-acylglycerophosphocholine (16:1)  (mitochondrial membrane)
   Genes: YPR140W
   Evidence: PMID 22345606

227. MLCL (1-16:0, 2-16:1, 4-16:1):PC (1-18:1, 2-16:1) acyltransferase, mitochondrial membrane (r_2719), EC 2.3.1.23
   monolysocardiolipin (1-16:0, 2-16:1, 4-16:1) + phosphatidylcholine (1-18:1, 2-16:1) ⇌ cardiolipin (1-16:0, 2-16:1, 3-16:1, 4-16:1) + 1-acylglycerophosphocholine (18:1)  (mitochondrial membrane)
   Genes: YPR140W
   Evidence: PMID 22345606

228. MLCL (2-18:1, 3-16:0, 4-18:1):PC (1-18:1, 2-18:1) acyltransferase, mitochondrial membrane (r_2707), EC 2.3.1.23
   monolysocardiolipin (2-18:1, 3-16:0, 4-18:1) + phosphatidylcholine (1-18:1, 2-18:1) ⇌ 1-acylglycerophosphocholine (18:1) + cardiolipin (1-18:1, 2-18:1, 3-16:0, 4-18:1)  (mitochondrial membrane)
   Genes: YPR140W
   Evidence: PMID 22345606

229. MLCL (2-18:1, 3-16:1, 4-18:1):PC (1-18:1, 2-18:1) acyltransferase, mitochondrial membrane (r_2715), EC 2.3.1.23
   monolysocardiolipin (2-18:1, 3-16:1, 4-18:1) + phosphatidylcholine (1-18:1, 2-18:1) ⇌ 1-acylglycerophosphocholine (18:1) + cardiolipin (1-18:1, 2-18:1, 3-16:1, 4-18:1)  (mitochondrial membrane)
   Genes: YPR140W
   Evidence: PMID 22345606

230. MLCL (1-16:0, 2-16:1, 4-16:1):PC (1-18:1, 2-18:1) acyltransferase, mitochondrial membrane (r_2723), EC 2.3.1.23
   monolysocardiolipin (1-16:0, 2-16:1, 4-16:1) + phosphatidylcholine (1-18:1, 2-18:1) ⇌ cardiolipin (1-16:0, 2-16:1, 3-18:1, 4-16:1) + 1-acylglycerophosphocholine (18:1)  (mitochondrial membrane)
   Genes: YPR140W
   Evidence: PMID 22345606

231. CL (1-16:0, 2-16:1, 3-18:1, 4-16:1) phospholipase (1-position), mitochondrial membrane (r_2587), EC 3.5.1.-
   H2O + cardiolipin (1-16:0, 2-16:1, 3-18:1, 4-16:1) → H+ + palmitate + monolysocardiolipin (2-16:1, 3-18:1, 4-16:1)  (mitochondrial membrane)
   Genes: YGR110W
   Evidence: PMID 22345606

232. MLCL (1-16:0, 2-16:1, 4-16:1):PC (1-16:0, 2-18:1) acyltransferase, mitochondrial membrane (r_2720), EC 2.3.1.23
   monolysocardiolipin (1-16:0, 2-16:1, 4-16:1) + phosphatidylcholine (1-16:0, 2-18:1) ⇌ cardiolipin (1-16:0, 2-16:1, 3-18:1, 4-16:1) + 1-acylglycerophosphocholine (16:0)  (mitochondrial membrane)
   Genes: YPR140W
   Evidence: PMID 22345606

233. MLCL (1-16:0, 2-16:1, 4-16:1):PC (1-16:1, 2-18:1) acyltransferase, mitochondrial membrane (r_2721), EC 2.3.1.23
   monolysocardiolipin (1-16:0, 2-16:1, 4-16:1) + phosphatidylcholine (1-16:1, 2-18:1) ⇌ cardiolipin (1-16:0, 2-16:1, 3-18:1, 4-16:1) + 1-acylglycerophosphocholine (16:1)  (mitochondrial membrane)
   Genes: YPR140W
   Evidence: PMID 22345606

234. MLCL (1-16:0, 2-16:1, 4-16:1):PC (1-18:0, 2-18:1) acyltransferase, mitochondrial membrane (r_2722), EC 2.3.1.23
   monolysocardiolipin (1-16:0, 2-16:1, 4-16:1) + phosphatidylcholine (1-18:0, 2-18:1) ⇌ cardiolipin (1-16:0, 2-16:1, 3-18:1, 4-16:1) + 1-acylglycerophosphocholine (18:0)  (mitochondrial membrane)
   Genes: YPR140W
   Evidence: PMID 22345606

235. MLCL (1-16:0, 2-16:1, 4-18:1):PC (1-18:0, 2-16:1) acyltransferase, mitochondrial membrane (r_2726), EC 2.3.1.23
   monolysocardiolipin (1-16:0, 2-16:1, 4-18:1) + phosphatidylcholine (1-18:0, 2-16:1) ⇌ cardiolipin (1-16:0, 2-16:1, 3-16:1, 4-18:1) + 1-acylglycerophosphocholine (18:0)  (mitochondrial membrane)
   Genes: YPR140W
   Evidence: PMID 22345606

236. CL (1-16:0, 2-16:1, 3-16:1, 4-18:1) phospholipase (1-position), mitochondrial membrane (r_2589), EC 3.5.1.-
   H2O + cardiolipin (1-16:0, 2-16:1, 3-16:1, 4-18:1) → H+ + palmitate + monolysocardiolipin (2-16:1, 3-16:1, 4-18:1)  (mitochondrial membrane)
   Genes: YGR110W
   Evidence: PMID 22345606

237. MLCL (1-16:0, 2-16:1, 4-18:1):PC (1-16:0, 2-16:1) acyltransferase, mitochondrial membrane (r_2724), EC 2.3.1.23
   monolysocardiolipin (1-16:0, 2-16:1, 4-18:1) + phosphatidylcholine (1-16:0, 2-16:1) ⇌ cardiolipin (1-16:0, 2-16:1, 3-16:1, 4-18:1) + 1-acylglycerophosphocholine (16:0)  (mitochondrial membrane)
   Genes: YPR140W
   Evidence: PMID 22345606

238. MLCL (1-16:0, 2-16:1, 4-18:1):PC (1-16:1, 2-16:1) acyltransferase, mitochondrial membrane (r_2725), EC 2.3.1.23
   monolysocardiolipin (1-16:0, 2-16:1, 4-18:1) + phosphatidylcholine (1-16:1, 2-16:1) ⇌ cardiolipin (1-16:0, 2-16:1, 3-16:1, 4-18:1) + 1-acylglycerophosphocholine (16:1)  (mitochondrial membrane)
   Genes: YPR140W
   Evidence: PMID 22345606

239. MLCL (1-16:0, 2-16:1, 4-18:1):PC (1-18:1, 2-16:1) acyltransferase, mitochondrial membrane (r_2727), EC 2.3.1.23
   monolysocardiolipin (1-16:0, 2-16:1, 4-18:1) + phosphatidylcholine (1-18:1, 2-16:1) ⇌ cardiolipin (1-16:0, 2-16:1, 3-16:1, 4-18:1) + 1-acylglycerophosphocholine (18:1)  (mitochondrial membrane)
   Genes: YPR140W
   Evidence: PMID 22345606

240. MLCL (1-16:0, 2-16:1, 4-18:1):PC (1-18:1, 2-18:1) acyltransferase, mitochondrial membrane (r_2731), EC 2.3.1.23
   monolysocardiolipin (1-16:0, 2-16:1, 4-18:1) + phosphatidylcholine (1-18:1, 2-18:1) ⇌ 1-acylglycerophosphocholine (18:1) + cardiolipin (1-16:0, 2-16:1, 3-18:1, 4-18:1)  (mitochondrial membrane)
   Genes: YPR140W
   Evidence: PMID 22345606

241. MLCL (1-16:1, 2-16:1, 4-18:1):PC (1-18:1, 2-18:1) acyltransferase, mitochondrial membrane (r_2747), EC 2.3.1.23
   monolysocardiolipin (1-16:1, 2-16:1, 4-18:1) + phosphatidylcholine (1-18:1, 2-18:1) ⇌ 1-acylglycerophosphocholine (18:1) + cardiolipin (1-16:1, 2-16:1, 3-18:1, 4-18:1)  (mitochondrial membrane)
   Genes: YPR140W
   Evidence: PMID 22345606

242. MLCL (1-18:0, 2-16:1, 4-16:1):PC (1-18:1, 2-16:1) acyltransferase, mitochondrial membrane (r_2751), EC 2.3.1.23
   monolysocardiolipin (1-18:0, 2-16:1, 4-16:1) + phosphatidylcholine (1-18:1, 2-16:1) ⇌ cardiolipin (1-18:0, 2-16:1, 3-16:1, 4-16:1) + 1-acylglycerophosphocholine (18:1)  (mitochondrial membrane)
   Genes: YPR140W
   Evidence: PMID 22345606

243. CL (1-18:0, 2-16:1, 3-16:1, 4-16:1) phospholipase (1-position), mitochondrial membrane (r_2591), EC 3.5.1.-
   H2O + cardiolipin (1-18:0, 2-16:1, 3-16:1, 4-16:1) → H+ + monolysocardiolipin (2-16:1, 3-16:1, 4-16:1) + stearate  (mitochondrial membrane)
   Genes: YGR110W
   Evidence: PMID 22345606

244. MLCL (1-18:0, 2-16:1, 4-16:1):PC (1-16:0, 2-16:1) acyltransferase, mitochondrial membrane (r_2748), EC 2.3.1.23
   monolysocardiolipin (1-18:0, 2-16:1, 4-16:1) + phosphatidylcholine (1-16:0, 2-16:1) ⇌ cardiolipin (1-18:0, 2-16:1, 3-16:1, 4-16:1) + 1-acylglycerophosphocholine (16:0)  (mitochondrial membrane)
   Genes: YPR140W
   Evidence: PMID 22345606

245. MLCL (1-18:0, 2-16:1, 4-16:1):PC (1-16:1, 2-16:1) acyltransferase, mitochondrial membrane (r_2749), EC 2.3.1.23
   monolysocardiolipin (1-18:0, 2-16:1, 4-16:1) + phosphatidylcholine (1-16:1, 2-16:1) ⇌ cardiolipin (1-18:0, 2-16:1, 3-16:1, 4-16:1) + 1-acylglycerophosphocholine (16:1)  (mitochondrial membrane)
   Genes: YPR140W
   Evidence: PMID 22345606

246. MLCL (1-18:0, 2-16:1, 4-16:1):PC (1-18:0, 2-16:1) acyltransferase, mitochondrial membrane (r_2750), EC 2.3.1.23
   monolysocardiolipin (1-18:0, 2-16:1, 4-16:1) + phosphatidylcholine (1-18:0, 2-16:1) ⇌ cardiolipin (1-18:0, 2-16:1, 3-16:1, 4-16:1) + 1-acylglycerophosphocholine (18:0)  (mitochondrial membrane)
   Genes: YPR140W
   Evidence: PMID 22345606

247. MLCL (1-16:0, 2-16:1, 4-18:1):PC (1-18:0, 2-18:1) acyltransferase, mitochondrial membrane (r_2730), EC 2.3.1.23
   monolysocardiolipin (1-16:0, 2-16:1, 4-18:1) + phosphatidylcholine (1-18:0, 2-18:1) ⇌ 1-acylglycerophosphocholine (18:0) + cardiolipin (1-16:0, 2-16:1, 3-18:1, 4-18:1)  (mitochondrial membrane)
   Genes: YPR140W
   Evidence: PMID 22345606

248. MLCL (1-16:1, 2-16:1, 4-18:1):PC (1-18:0, 2-18:1) acyltransferase, mitochondrial membrane (r_2746), EC 2.3.1.23
   monolysocardiolipin (1-16:1, 2-16:1, 4-18:1) + phosphatidylcholine (1-18:0, 2-18:1) ⇌ 1-acylglycerophosphocholine (18:0) + cardiolipin (1-16:1, 2-16:1, 3-18:1, 4-18:1)  (mitochondrial membrane)
   Genes: YPR140W
   Evidence: PMID 22345606

249. MLCL (1-18:0, 2-16:1, 4-16:1):PC (1-18:0, 2-18:1) acyltransferase, mitochondrial membrane (r_2754), EC 2.3.1.23
   monolysocardiolipin (1-18:0, 2-16:1, 4-16:1) + phosphatidylcholine (1-18:0, 2-18:1) ⇌ cardiolipin (1-18:0, 2-16:1, 3-18:1, 4-16:1) + 1-acylglycerophosphocholine (18:0)  (mitochondrial membrane)
   Genes: YPR140W
   Evidence: PMID 22345606

250. CL (1-18:0, 2-16:1, 3-18:1, 4-16:1) phospholipase (1-position), mitochondrial membrane (r_2593), EC 3.5.1.-
   H2O + cardiolipin (1-18:0, 2-16:1, 3-18:1, 4-16:1) → H+ + monolysocardiolipin (2-16:1, 3-18:1, 4-16:1) + stearate  (mitochondrial membrane)
   Genes: YGR110W
   Evidence: PMID 22345606

251. MLCL (1-18:0, 2-16:1, 4-16:1):PC (1-16:0, 2-18:1) acyltransferase, mitochondrial membrane (r_2752), EC 2.3.1.23
   monolysocardiolipin (1-18:0, 2-16:1, 4-16:1) + phosphatidylcholine (1-16:0, 2-18:1) ⇌ cardiolipin (1-18:0, 2-16:1, 3-18:1, 4-16:1) + 1-acylglycerophosphocholine (16:0)  (mitochondrial membrane)
   Genes: YPR140W
   Evidence: PMID 22345606

252. MLCL (1-18:0, 2-16:1, 4-16:1):PC (1-16:1, 2-18:1) acyltransferase, mitochondrial membrane (r_2753), EC 2.3.1.23
   monolysocardiolipin (1-18:0, 2-16:1, 4-16:1) + phosphatidylcholine (1-16:1, 2-18:1) ⇌ cardiolipin (1-18:0, 2-16:1, 3-18:1, 4-16:1) + 1-acylglycerophosphocholine (16:1)  (mitochondrial membrane)
   Genes: YPR140W
   Evidence: PMID 22345606

253. MLCL (1-18:0, 2-16:1, 4-16:1):PC (1-18:1, 2-18:1) acyltransferase, mitochondrial membrane (r_2755), EC 2.3.1.23
   monolysocardiolipin (1-18:0, 2-16:1, 4-16:1) + phosphatidylcholine (1-18:1, 2-18:1) ⇌ cardiolipin (1-18:0, 2-16:1, 3-18:1, 4-16:1) + 1-acylglycerophosphocholine (18:1)  (mitochondrial membrane)
   Genes: YPR140W
   Evidence: PMID 22345606

254. MLCL (1-18:0, 2-16:1, 4-18:1):PC (1-18:1, 2-16:1) acyltransferase, mitochondrial membrane (r_2759), EC 2.3.1.23
   monolysocardiolipin (1-18:0, 2-16:1, 4-18:1) + phosphatidylcholine (1-18:1, 2-16:1) ⇌ cardiolipin (1-18:0, 2-16:1, 3-16:1, 4-18:1) + 1-acylglycerophosphocholine (18:1)  (mitochondrial membrane)
   Genes: YPR140W
   Evidence: PMID 22345606

255. CL (1-18:0, 2-16:1, 3-16:1, 4-18:1) phospholipase (1-position), mitochondrial membrane (r_2595), EC 3.5.1.-
   H2O + cardiolipin (1-18:0, 2-16:1, 3-16:1, 4-18:1) → H+ + monolysocardiolipin (2-16:1, 3-16:1, 4-18:1) + stearate  (mitochondrial membrane)
   Genes: YGR110W
   Evidence: PMID 22345606

256. MLCL (1-18:0, 2-16:1, 4-18:1):PC (1-16:0, 2-16:1) acyltransferase, mitochondrial membrane (r_2756), EC 2.3.1.23
   monolysocardiolipin (1-18:0, 2-16:1, 4-18:1) + phosphatidylcholine (1-16:0, 2-16:1) ⇌ cardiolipin (1-18:0, 2-16:1, 3-16:1, 4-18:1) + 1-acylglycerophosphocholine (16:0)  (mitochondrial membrane)
   Genes: YPR140W
   Evidence: PMID 22345606

257. MLCL (1-18:0, 2-16:1, 4-18:1):PC (1-16:1, 2-16:1) acyltransferase, mitochondrial membrane (r_2757), EC 2.3.1.23
   monolysocardiolipin (1-18:0, 2-16:1, 4-18:1) + phosphatidylcholine (1-16:1, 2-16:1) ⇌ cardiolipin (1-18:0, 2-16:1, 3-16:1, 4-18:1) + 1-acylglycerophosphocholine (16:1)  (mitochondrial membrane)
   Genes: YPR140W
   Evidence: PMID 22345606

258. MLCL (1-18:0, 2-16:1, 4-18:1):PC (1-18:0, 2-16:1) acyltransferase, mitochondrial membrane (r_2758), EC 2.3.1.23
   monolysocardiolipin (1-18:0, 2-16:1, 4-18:1) + phosphatidylcholine (1-18:0, 2-16:1) ⇌ cardiolipin (1-18:0, 2-16:1, 3-16:1, 4-18:1) + 1-acylglycerophosphocholine (18:0)  (mitochondrial membrane)
   Genes: YPR140W
   Evidence: PMID 22345606

259. MLCL (1-18:0, 2-16:1, 4-18:1):PC (1-18:0, 2-18:1) acyltransferase, mitochondrial membrane (r_2762), EC 2.3.1.23
   monolysocardiolipin (1-18:0, 2-16:1, 4-18:1) + phosphatidylcholine (1-18:0, 2-18:1) ⇌ 1-acylglycerophosphocholine (18:0) + cardiolipin (1-18:0, 2-16:1, 3-18:1, 4-18:1)  (mitochondrial membrane)
   Genes: YPR140W
   Evidence: PMID 22345606

260. MLCL (1-18:1, 2-16:1, 4-18:1):PC (1-18:0, 2-18:1) acyltransferase, mitochondrial membrane (r_2778), EC 2.3.1.23
   monolysocardiolipin (1-18:1, 2-16:1, 4-18:1) + phosphatidylcholine (1-18:0, 2-18:1) ⇌ 1-acylglycerophosphocholine (18:0) + cardiolipin (1-18:1, 2-16:1, 3-18:1, 4-18:1)  (mitochondrial membrane)
   Genes: YPR140W
   Evidence: PMID 22345606

261. MLCL (1-16:0, 2-18:1, 4-16:1):PC (1-18:0, 2-16:1) acyltransferase, mitochondrial membrane (r_2782), EC 2.3.1.23
   monolysocardiolipin (1-16:0, 2-18:1, 4-16:1) + phosphatidylcholine (1-18:0, 2-16:1) ⇌ cardiolipin (1-16:0, 2-18:1, 3-16:1, 4-16:1) + 1-acylglycerophosphocholine (18:0)  (mitochondrial membrane)
   Genes: YPR140W
   Evidence: PMID 22345606

262. CL (1-16:0, 2-18:1, 3-16:1, 4-16:1) phospholipase (1-position), mitochondrial membrane (r_2597), EC 3.5.1.-
   H2O + cardiolipin (1-16:0, 2-18:1, 3-16:1, 4-16:1) → H+ + palmitate + monolysocardiolipin (2-18:1, 3-16:1, 4-16:1)  (mitochondrial membrane)
   Genes: YGR110W
   Evidence: PMID 22345606

263. MLCL (2-18:1, 3-16:1, 4-16:1):PC (1-16:0, 2-18:1) acyltransferase, mitochondrial membrane (r_2680), EC 2.3.1.23
   monolysocardiolipin (2-18:1, 3-16:1, 4-16:1) + phosphatidylcholine (1-16:0, 2-18:1) ⇌ 1-acylglycerophosphocholine (16:0) + cardiolipin (1-18:1, 2-18:1, 3-16:1, 4-16:1)  (mitochondrial membrane)
   Genes: YPR140W
   Evidence: PMID 22345606

264. MLCL (2-18:1, 3-16:0, 4-16:1):PC (1-16:0, 2-18:1) acyltransferase, mitochondrial membrane (r_2672), EC 2.3.1.23
   monolysocardiolipin (2-18:1, 3-16:0, 4-16:1) + phosphatidylcholine (1-16:0, 2-18:1) ⇌ 1-acylglycerophosphocholine (16:0) + cardiolipin (1-18:1, 2-18:1, 3-16:0, 4-16:1)  (mitochondrial membrane)
   Genes: YPR140W
   Evidence: PMID 22345606

265. MLCL (2-18:1, 3-18:0, 4-16:1):PC (1-16:0, 2-18:1) acyltransferase, mitochondrial membrane (r_2688), EC 2.3.1.23
   monolysocardiolipin (2-18:1, 3-18:0, 4-16:1) + phosphatidylcholine (1-16:0, 2-18:1) ⇌ 1-acylglycerophosphocholine (16:0) + cardiolipin (1-18:1, 2-18:1, 3-18:0, 4-16:1)  (mitochondrial membrane)
   Genes: YPR140W
   Evidence: PMID 22345606

266. MLCL (2-18:1, 3-18:1, 4-16:1):PC (1-16:0, 2-18:1) acyltransferase, mitochondrial membrane (r_2696), EC 2.3.1.23
   monolysocardiolipin (2-18:1, 3-18:1, 4-16:1) + phosphatidylcholine (1-16:0, 2-18:1) ⇌ 1-acylglycerophosphocholine (16:0) + cardiolipin (1-18:1, 2-18:1, 3-18:1, 4-16:1)  (mitochondrial membrane)
   Genes: YPR140W
   Evidence: PMID 22345606

267. MLCL (2-18:1, 3-16:0, 4-18:1):PC (1-16:0, 2-18:1) acyltransferase, mitochondrial membrane (r_2704), EC 2.3.1.23
   monolysocardiolipin (2-18:1, 3-16:0, 4-18:1) + phosphatidylcholine (1-16:0, 2-18:1) ⇌ 1-acylglycerophosphocholine (16:0) + cardiolipin (1-18:1, 2-18:1, 3-16:0, 4-18:1)  (mitochondrial membrane)
   Genes: YPR140W
   Evidence: PMID 22345606

268. MLCL (2-18:1, 3-16:1, 4-18:1):PC (1-16:0, 2-18:1) acyltransferase, mitochondrial membrane (r_2712), EC 2.3.1.23
   monolysocardiolipin (2-18:1, 3-16:1, 4-18:1) + phosphatidylcholine (1-16:0, 2-18:1) ⇌ 1-acylglycerophosphocholine (16:0) + cardiolipin (1-18:1, 2-18:1, 3-16:1, 4-18:1)  (mitochondrial membrane)
   Genes: YPR140W
   Evidence: PMID 22345606

269. MLCL (1-16:0, 2-16:1, 4-18:1):PC (1-16:0, 2-18:1) acyltransferase, mitochondrial membrane (r_2728), EC 2.3.1.23
   monolysocardiolipin (1-16:0, 2-16:1, 4-18:1) + phosphatidylcholine (1-16:0, 2-18:1) ⇌ 1-acylglycerophosphocholine (16:0) + cardiolipin (1-16:0, 2-16:1, 3-18:1, 4-18:1)  (mitochondrial membrane)
   Genes: YPR140W
   Evidence: PMID 22345606

270. MLCL (1-16:1, 2-16:1, 4-18:1):PC (1-16:0, 2-18:1) acyltransferase, mitochondrial membrane (r_2744), EC 2.3.1.23
   monolysocardiolipin (1-16:1, 2-16:1, 4-18:1) + phosphatidylcholine (1-16:0, 2-18:1) ⇌ 1-acylglycerophosphocholine (16:0) + cardiolipin (1-16:1, 2-16:1, 3-18:1, 4-18:1)  (mitochondrial membrane)
   Genes: YPR140W
   Evidence: PMID 22345606

271. MLCL (1-18:0, 2-16:1, 4-18:1):PC (1-16:0, 2-18:1) acyltransferase, mitochondrial membrane (r_2760), EC 2.3.1.23
   monolysocardiolipin (1-18:0, 2-16:1, 4-18:1) + phosphatidylcholine (1-16:0, 2-18:1) ⇌ 1-acylglycerophosphocholine (16:0) + cardiolipin (1-18:0, 2-16:1, 3-18:1, 4-18:1)  (mitochondrial membrane)
   Genes: YPR140W
   Evidence: PMID 22345606

272. MLCL (1-18:1, 2-16:1, 4-18:1):PC (1-16:0, 2-18:1) acyltransferase, mitochondrial membrane (r_2776), EC 2.3.1.23
   monolysocardiolipin (1-18:1, 2-16:1, 4-18:1) + phosphatidylcholine (1-16:0, 2-18:1) ⇌ 1-acylglycerophosphocholine (16:0) + cardiolipin (1-18:1, 2-16:1, 3-18:1, 4-18:1)  (mitochondrial membrane)
   Genes: YPR140W
   Evidence: PMID 22345606

273. MLCL (1-16:0, 2-18:1, 4-16:1):PC (1-16:0, 2-16:1) acyltransferase, mitochondrial membrane (r_2780), EC 2.3.1.23
   monolysocardiolipin (1-16:0, 2-18:1, 4-16:1) + phosphatidylcholine (1-16:0, 2-16:1) ⇌ cardiolipin (1-16:0, 2-18:1, 3-16:1, 4-16:1) + 1-acylglycerophosphocholine (16:0)  (mitochondrial membrane)
   Genes: YPR140W
   Evidence: PMID 22345606

274. MLCL (1-16:0, 2-18:1, 4-16:1):PC (1-16:1, 2-16:1) acyltransferase, mitochondrial membrane (r_2781), EC 2.3.1.23
   monolysocardiolipin (1-16:0, 2-18:1, 4-16:1) + phosphatidylcholine (1-16:1, 2-16:1) ⇌ cardiolipin (1-16:0, 2-18:1, 3-16:1, 4-16:1) + 1-acylglycerophosphocholine (16:1)  (mitochondrial membrane)
   Genes: YPR140W
   Evidence: PMID 22345606

275. MLCL (1-16:0, 2-18:1, 4-16:1):PC (1-18:1, 2-16:1) acyltransferase, mitochondrial membrane (r_2783), EC 2.3.1.23
   monolysocardiolipin (1-16:0, 2-18:1, 4-16:1) + phosphatidylcholine (1-18:1, 2-16:1) ⇌ cardiolipin (1-16:0, 2-18:1, 3-16:1, 4-16:1) + 1-acylglycerophosphocholine (18:1)  (mitochondrial membrane)
   Genes: YPR140W
   Evidence: PMID 22345606

276. MLCL (1-18:0, 2-16:1, 4-18:1):PC (1-18:1, 2-18:1) acyltransferase, mitochondrial membrane (r_2763), EC 2.3.1.23
   monolysocardiolipin (1-18:0, 2-16:1, 4-18:1) + phosphatidylcholine (1-18:1, 2-18:1) ⇌ 1-acylglycerophosphocholine (18:1) + cardiolipin (1-18:0, 2-16:1, 3-18:1, 4-18:1)  (mitochondrial membrane)
   Genes: YPR140W
   Evidence: PMID 22345606

277. MLCL (1-18:1, 2-16:1, 4-18:1):PC (1-18:1, 2-18:1) acyltransferase, mitochondrial membrane (r_2779), EC 2.3.1.23
   monolysocardiolipin (1-18:1, 2-16:1, 4-18:1) + phosphatidylcholine (1-18:1, 2-18:1) ⇌ 1-acylglycerophosphocholine (18:1) + cardiolipin (1-18:1, 2-16:1, 3-18:1, 4-18:1)  (mitochondrial membrane)
   Genes: YPR140W
   Evidence: PMID 22345606

278. MLCL (1-16:0, 2-18:1, 4-16:1):PC (1-18:1, 2-18:1) acyltransferase, mitochondrial membrane (r_2787), EC 2.3.1.23
   monolysocardiolipin (1-16:0, 2-18:1, 4-16:1) + phosphatidylcholine (1-18:1, 2-18:1) ⇌ cardiolipin (1-16:0, 2-18:1, 3-18:1, 4-16:1) + 1-acylglycerophosphocholine (18:1)  (mitochondrial membrane)
   Genes: YPR140W
   Evidence: PMID 22345606

279. CL (1-16:0, 2-18:1, 3-18:1, 4-16:1) phospholipase (1-position), mitochondrial membrane (r_2599), EC 3.5.1.-
   H2O + cardiolipin (1-16:0, 2-18:1, 3-18:1, 4-16:1) → H+ + palmitate + monolysocardiolipin (2-18:1, 3-18:1, 4-16:1)  (mitochondrial membrane)
   Genes: YGR110W
   Evidence: PMID 22345606

280. MLCL (1-16:0, 2-18:1, 4-16:1):PC (1-16:0, 2-18:1) acyltransferase, mitochondrial membrane (r_2784), EC 2.3.1.23
   monolysocardiolipin (1-16:0, 2-18:1, 4-16:1) + phosphatidylcholine (1-16:0, 2-18:1) ⇌ cardiolipin (1-16:0, 2-18:1, 3-18:1, 4-16:1) + 1-acylglycerophosphocholine (16:0)  (mitochondrial membrane)
   Genes: YPR140W
   Evidence: PMID 22345606

281. MLCL (1-16:0, 2-18:1, 4-16:1):PC (1-16:1, 2-18:1) acyltransferase, mitochondrial membrane (r_2785), EC 2.3.1.23
   monolysocardiolipin (1-16:0, 2-18:1, 4-16:1) + phosphatidylcholine (1-16:1, 2-18:1) ⇌ cardiolipin (1-16:0, 2-18:1, 3-18:1, 4-16:1) + 1-acylglycerophosphocholine (16:1)  (mitochondrial membrane)
   Genes: YPR140W
   Evidence: PMID 22345606

282. MLCL (1-16:0, 2-18:1, 4-16:1):PC (1-18:0, 2-18:1) acyltransferase, mitochondrial membrane (r_2786), EC 2.3.1.23
   monolysocardiolipin (1-16:0, 2-18:1, 4-16:1) + phosphatidylcholine (1-18:0, 2-18:1) ⇌ cardiolipin (1-16:0, 2-18:1, 3-18:1, 4-16:1) + 1-acylglycerophosphocholine (18:0)  (mitochondrial membrane)
   Genes: YPR140W
   Evidence: PMID 22345606

283. MLCL (1-16:0, 2-18:1, 4-18:1):PC (1-18:0, 2-16:1) acyltransferase, mitochondrial membrane (r_2790), EC 2.3.1.23
   monolysocardiolipin (1-16:0, 2-18:1, 4-18:1) + phosphatidylcholine (1-18:0, 2-16:1) ⇌ cardiolipin (1-16:0, 2-18:1, 3-16:1, 4-18:1) + 1-acylglycerophosphocholine (18:0)  (mitochondrial membrane)
   Genes: YPR140W
   Evidence: PMID 22345606

284. CL (1-16:0, 2-18:1, 3-16:1, 4-18:1) phospholipase (1-position), mitochondrial membrane (r_2601), EC 3.5.1.-
   H2O + cardiolipin (1-16:0, 2-18:1, 3-16:1, 4-18:1) → H+ + palmitate + monolysocardiolipin (2-18:1, 3-16:1, 4-18:1)  (mitochondrial membrane)
   Genes: YGR110W
   Evidence: PMID 22345606

285. MLCL (2-18:1, 3-16:1, 4-18:1):PC (1-16:1, 2-18:1) acyltransferase, mitochondrial membrane (r_2713), EC 2.3.1.23
   monolysocardiolipin (2-18:1, 3-16:1, 4-18:1) + phosphatidylcholine (1-16:1, 2-18:1) ⇌ 1-acylglycerophosphocholine (16:1) + cardiolipin (1-18:1, 2-18:1, 3-16:1, 4-18:1)  (mitochondrial membrane)
   Genes: YPR140W
   Evidence: PMID 22345606

286. MLCL (2-18:1, 3-16:0, 4-18:1):PC (1-16:1, 2-18:1) acyltransferase, mitochondrial membrane (r_2705), EC 2.3.1.23
   monolysocardiolipin (2-18:1, 3-16:0, 4-18:1) + phosphatidylcholine (1-16:1, 2-18:1) ⇌ 1-acylglycerophosphocholine (16:1) + cardiolipin (1-18:1, 2-18:1, 3-16:0, 4-18:1)  (mitochondrial membrane)
   Genes: YPR140W
   Evidence: PMID 22345606

287. MLCL (1-16:0, 2-16:1, 4-18:1):PC (1-16:1, 2-18:1) acyltransferase, mitochondrial membrane (r_2729), EC 2.3.1.23
   monolysocardiolipin (1-16:0, 2-16:1, 4-18:1) + phosphatidylcholine (1-16:1, 2-18:1) ⇌ 1-acylglycerophosphocholine (16:1) + cardiolipin (1-16:0, 2-16:1, 3-18:1, 4-18:1)  (mitochondrial membrane)
   Genes: YPR140W
   Evidence: PMID 22345606

288. MLCL (1-16:1, 2-16:1, 4-18:1):PC (1-16:1, 2-18:1) acyltransferase, mitochondrial membrane (r_2745), EC 2.3.1.23
   monolysocardiolipin (1-16:1, 2-16:1, 4-18:1) + phosphatidylcholine (1-16:1, 2-18:1) ⇌ 1-acylglycerophosphocholine (16:1) + cardiolipin (1-16:1, 2-16:1, 3-18:1, 4-18:1)  (mitochondrial membrane)
   Genes: YPR140W
   Evidence: PMID 22345606

289. MLCL (1-18:0, 2-16:1, 4-18:1):PC (1-16:1, 2-18:1) acyltransferase, mitochondrial membrane (r_2761), EC 2.3.1.23
   monolysocardiolipin (1-18:0, 2-16:1, 4-18:1) + phosphatidylcholine (1-16:1, 2-18:1) ⇌ 1-acylglycerophosphocholine (16:1) + cardiolipin (1-18:0, 2-16:1, 3-18:1, 4-18:1)  (mitochondrial membrane)
   Genes: YPR140W
   Evidence: PMID 22345606

290. MLCL (1-18:1, 2-16:1, 4-18:1):PC (1-16:1, 2-18:1) acyltransferase, mitochondrial membrane (r_2777), EC 2.3.1.23
   monolysocardiolipin (1-18:1, 2-16:1, 4-18:1) + phosphatidylcholine (1-16:1, 2-18:1) ⇌ 1-acylglycerophosphocholine (16:1) + cardiolipin (1-18:1, 2-16:1, 3-18:1, 4-18:1)  (mitochondrial membrane)
   Genes: YPR140W
   Evidence: PMID 22345606

291. MLCL (1-16:0, 2-18:1, 4-18:1):PC (1-16:1, 2-16:1) acyltransferase, mitochondrial membrane (r_2789), EC 2.3.1.23
   monolysocardiolipin (1-16:0, 2-18:1, 4-18:1) + phosphatidylcholine (1-16:1, 2-16:1) ⇌ cardiolipin (1-16:0, 2-18:1, 3-16:1, 4-18:1) + 1-acylglycerophosphocholine (16:1)  (mitochondrial membrane)
   Genes: YPR140W
   Evidence: PMID 22345606

292. MLCL (1-16:0, 2-18:1, 4-18:1):PC (1-16:0, 2-16:1) acyltransferase, mitochondrial membrane (r_2788), EC 2.3.1.23
   monolysocardiolipin (1-16:0, 2-18:1, 4-18:1) + phosphatidylcholine (1-16:0, 2-16:1) ⇌ cardiolipin (1-16:0, 2-18:1, 3-16:1, 4-18:1) + 1-acylglycerophosphocholine (16:0)  (mitochondrial membrane)
   Genes: YPR140W
   Evidence: PMID 22345606

293. MLCL (1-16:0, 2-18:1, 4-18:1):PC (1-18:1, 2-16:1) acyltransferase, mitochondrial membrane (r_2791), EC 2.3.1.23
   monolysocardiolipin (1-16:0, 2-18:1, 4-18:1) + phosphatidylcholine (1-18:1, 2-16:1) ⇌ cardiolipin (1-16:0, 2-18:1, 3-16:1, 4-18:1) + 1-acylglycerophosphocholine (18:1)  (mitochondrial membrane)
   Genes: YPR140W
   Evidence: PMID 22345606

294. MLCL (1-16:0, 2-18:1, 4-18:1):PC (1-18:1, 2-18:1) acyltransferase, mitochondrial membrane (r_2795), EC 2.3.1.23
   monolysocardiolipin (1-16:0, 2-18:1, 4-18:1) + phosphatidylcholine (1-18:1, 2-18:1) ⇌ 1-acylglycerophosphocholine (18:1) + cardiolipin (1-16:0, 2-18:1, 3-18:1, 4-18:1)  (mitochondrial membrane)
   Genes: YPR140W
   Evidence: PMID 22345606

295. MLCL (1-16:1, 2-18:1, 4-18:1):PC (1-18:1, 2-18:1) acyltransferase, mitochondrial membrane (r_2811), EC 2.3.1.23
   monolysocardiolipin (1-16:1, 2-18:1, 4-18:1) + phosphatidylcholine (1-18:1, 2-18:1) ⇌ 1-acylglycerophosphocholine (18:1) + cardiolipin (1-16:1, 2-18:1, 3-18:1, 4-18:1)  (mitochondrial membrane)
   Genes: YPR140W
   Evidence: PMID 22345606

296. MLCL (1-16:1, 2-18:1, 4-18:1):PC (1-16:0, 2-18:1) acyltransferase, mitochondrial membrane (r_2808), EC 2.3.1.23
   monolysocardiolipin (1-16:1, 2-18:1, 4-18:1) + phosphatidylcholine (1-16:0, 2-18:1) ⇌ 1-acylglycerophosphocholine (16:0) + cardiolipin (1-16:1, 2-18:1, 3-18:1, 4-18:1)  (mitochondrial membrane)
   Genes: YPR140W
   Evidence: PMID 22345606

297. MLCL (1-16:0, 2-18:1, 4-18:1):PC (1-16:0, 2-18:1) acyltransferase, mitochondrial membrane (r_2792), EC 2.3.1.23
   monolysocardiolipin (1-16:0, 2-18:1, 4-18:1) + phosphatidylcholine (1-16:0, 2-18:1) ⇌ 1-acylglycerophosphocholine (16:0) + cardiolipin (1-16:0, 2-18:1, 3-18:1, 4-18:1)  (mitochondrial membrane)
   Genes: YPR140W
   Evidence: PMID 22345606

298. MLCL (1-16:0, 2-18:1, 4-18:1):PC (1-16:1, 2-18:1) acyltransferase, mitochondrial membrane (r_2793), EC 2.3.1.23
   monolysocardiolipin (1-16:0, 2-18:1, 4-18:1) + phosphatidylcholine (1-16:1, 2-18:1) ⇌ 1-acylglycerophosphocholine (16:1) + cardiolipin (1-16:0, 2-18:1, 3-18:1, 4-18:1)  (mitochondrial membrane)
   Genes: YPR140W
   Evidence: PMID 22345606

299. MLCL (1-16:1, 2-18:1, 4-18:1):PC (1-16:1, 2-18:1) acyltransferase, mitochondrial membrane (r_2809), EC 2.3.1.23
   monolysocardiolipin (1-16:1, 2-18:1, 4-18:1) + phosphatidylcholine (1-16:1, 2-18:1) ⇌ 1-acylglycerophosphocholine (16:1) + cardiolipin (1-16:1, 2-18:1, 3-18:1, 4-18:1)  (mitochondrial membrane)
   Genes: YPR140W
   Evidence: PMID 22345606

300. MLCL (1-16:1, 2-18:1, 4-18:1):PC (1-18:0, 2-18:1) acyltransferase, mitochondrial membrane (r_2810), EC 2.3.1.23
   monolysocardiolipin (1-16:1, 2-18:1, 4-18:1) + phosphatidylcholine (1-18:0, 2-18:1) ⇌ 1-acylglycerophosphocholine (18:0) + cardiolipin (1-16:1, 2-18:1, 3-18:1, 4-18:1)  (mitochondrial membrane)
   Genes: YPR140W
   Evidence: PMID 22345606

301. MLCL (1-16:0, 2-18:1, 4-18:1):PC (1-18:0, 2-18:1) acyltransferase, mitochondrial membrane (r_2794), EC 2.3.1.23
   monolysocardiolipin (1-16:0, 2-18:1, 4-18:1) + phosphatidylcholine (1-18:0, 2-18:1) ⇌ 1-acylglycerophosphocholine (18:0) + cardiolipin (1-16:0, 2-18:1, 3-18:1, 4-18:1)  (mitochondrial membrane)
   Genes: YPR140W
   Evidence: PMID 22345606

302. CL (1-16:0, 2-16:1, 3-16:0, 4-16:1) phospholipase (3-position), mitochondrial membrane (r_2602), EC 3.5.1.-
   H2O + cardiolipin (1-16:0, 2-16:1, 3-16:0, 4-16:1) → H+ + palmitate + monolysocardiolipin (1-16:0, 2-16:1, 4-16:1)  (mitochondrial membrane)
   Genes: YGR110W
   Evidence: PMID 22345606

303. CL synthase (1-16:1, 2-16:1, 3-16:0, 4-16:1), mitochondrial membrane (r_2554), EC 2.7.8.41
   CDP-diacylglycerol (1-16:1, 2-16:1) + phosphatidylglycerol (1-16:0, 2-16:1) → H+ + CMP + cardiolipin (1-16:1, 2-16:1, 3-16:0, 4-16:1)  (mitochondrial membrane)
   Genes: YDL142C
   Evidence: PMID 22345606

304. CL synthase (1-18:0, 2-16:1, 3-16:0, 4-16:1), mitochondrial membrane (r_2560), EC 2.7.8.41
   CDP-diacylglycerol (1-18:0, 2-16:1) + phosphatidylglycerol (1-16:0, 2-16:1) → H+ + CMP + cardiolipin (1-18:0, 2-16:1, 3-16:0, 4-16:1)  (mitochondrial membrane)
   Genes: YDL142C
   Evidence: PMID 22345606

305. CL (1-18:0, 2-16:1, 3-16:0, 4-16:1) phospholipase (1-position), mitochondrial membrane (r_2590), EC 3.5.1.-
   H2O + cardiolipin (1-18:0, 2-16:1, 3-16:0, 4-16:1) → H+ + monolysocardiolipin (2-16:1, 3-16:0, 4-16:1) + stearate  (mitochondrial membrane)
   Genes: YGR110W
   Evidence: PMID 22345606

306. CL (1-18:0, 2-16:1, 3-16:0, 4-16:1) phospholipase (3-position), mitochondrial membrane (r_2608), EC 3.5.1.-
   H2O + cardiolipin (1-18:0, 2-16:1, 3-16:0, 4-16:1) → H+ + palmitate + monolysocardiolipin (1-18:0, 2-16:1, 4-16:1)  (mitochondrial membrane)
   Genes: YGR110W
   Evidence: PMID 22345606

307. CL synthase (1-18:1, 2-16:1, 3-16:0, 4-16:1), mitochondrial membrane (r_2566), EC 2.7.8.41
   CDP-diacylglycerol (1-18:1, 2-16:1) + phosphatidylglycerol (1-16:0, 2-16:1) → H+ + CMP + cardiolipin (1-18:1, 2-16:1, 3-16:0, 4-16:1)  (mitochondrial membrane)
   Genes: YDL142C
   Evidence: PMID 22345606

308. CL synthase (1-16:0, 2-18:1, 3-16:0, 4-16:1), mitochondrial membrane (r_2572), EC 2.7.8.41
   CDP-diacylglycerol (1-16:0, 2-18:1) + phosphatidylglycerol (1-16:0, 2-16:1) → H+ + CMP + cardiolipin (1-16:0, 2-18:1, 3-16:0, 4-16:1)  (mitochondrial membrane)
   Genes: YDL142C
   Evidence: PMID 22345606

309. CL (1-16:0, 2-18:1, 3-16:0, 4-16:1) phospholipase (1-position), mitochondrial membrane (r_2596), EC 3.5.1.-
   H2O + cardiolipin (1-16:0, 2-18:1, 3-16:0, 4-16:1) → H+ + palmitate + monolysocardiolipin (2-18:1, 3-16:0, 4-16:1)  (mitochondrial membrane)
   Genes: YGR110W
   Evidence: PMID 22345606

310. CL (1-16:0, 2-18:1, 3-16:0, 4-16:1) phospholipase (3-position), mitochondrial membrane (r_2614), EC 3.5.1.-
   H2O + cardiolipin (1-16:0, 2-18:1, 3-16:0, 4-16:1) → H+ + palmitate + monolysocardiolipin (1-16:0, 2-18:1, 4-16:1)  (mitochondrial membrane)
   Genes: YGR110W
   Evidence: PMID 22345606

311. CL synthase (1-16:1, 2-18:1, 3-16:0, 4-16:1), mitochondrial membrane (r_2578), EC 2.7.8.41
   CDP-diacylglycerol (1-16:1, 2-18:1) + phosphatidylglycerol (1-16:0, 2-16:1) → H+ + CMP + cardiolipin (1-16:1, 2-18:1, 3-16:0, 4-16:1)  (mitochondrial membrane)
   Genes: YDL142C
   Evidence: PMID 22345606

312. PG phospholipase C (1-16:0, 2-16:1), mitochondrial membrane (r_3098), EC 3.1.4.-
   H2O + phosphatidylglycerol (1-16:0, 2-16:1) → H+ + glycerol 3-phosphate + diglyceride (1-16:0, 2-16:1)  (mitochondrial membrane)
   Genes: YPL206C
   Evidence: PMID 22345606

313. phosphatidylglycerolphosphate synthase (1-16:1, 2-16:1), mitochondrial membrane (r_2537), EC 2.7.8.5
   CDP-diacylglycerol (1-16:1, 2-16:1) + glycerol 3-phosphate → H+ + CMP + 3-(3-sn-phosphatidyl)-sn-glycerol 1-phosphate (1-16:1, 2-16:1)  (mitochondrial membrane)
   Genes: YCL004W
   Evidence: PMID 22345606

314. PGP phosphatase (1-16:1, 2-16:1), mitochondrial membrane (r_2543), EC 3.1.3.27
   3-(3-sn-phosphatidyl)-sn-glycerol 1-phosphate (1-16:1, 2-16:1) + H2O → phosphate + phosphatidylglycerol (1-16:1, 2-16:1)  (mitochondrial membrane)
   Genes: YHR100C
   Evidence: PMID 22345606